Organism: Promicromonospora sukumoe. Proteins placed by automatic annotation (unreviewed entries).

Sub-pathway: UDP-alpha-D-glucuronate from UDP-alpha-D-glucose
Step 1 of 1: UDP-glucose 6-dehydrogenase (EC 1.1.1.22). Genes: FHX71_000239 (A0A7W3J4S6), FHX71_003984 (A0A7W3JBX7)
  UDP-alpha-D-glucose + 2 NAD(+) + H2O = UDP-alpha-D-glucuronate + 2 NADH + 3 H(+) [RHEA:23596]

Pathway: UDP-alpha-D-glucuronate biosynthesis (nucleotide-sugar biosynthesis) in Promicromonospora sukumoe.
